Urea cycle in Haematobacter massiliensis

Class: Nitrogen metabolism. Proteins placed by automatic annotation (unreviewed entries).

Sub-pathway: L-ornithine and urea from L-arginine
Step 1 of 1: arginase (EC 3.5.3.1). Genes: CN97_18415 (A0A086Y369)
  L-arginine + H2O = urea + L-ornithine [RHEA:20569]
